Organism: Magnetovibrio blakemorei. Proteins placed by automatic annotation (unreviewed entries).

Sub-pathway: GDP-L-fucose from GDP-alpha-D-mannose
Step 2 of 2: GDP-L-fucose synthase (EC 1.1.1.271). Genes: fcl (BEN30_11810, A0A1E5Q6M9)
  GDP-beta-L-fucose + NADP(+) = GDP-4-dehydro-alpha-D-rhamnose + NADPH + H(+) [RHEA:18885]

Pathway: GDP-L-fucose biosynthesis via de novo pathway (nucleotide-sugar biosynthesis) in Magnetovibrio blakemorei.
